Cell wall organisation > cellulose > cellulose modification > class-C endo-1,4-beta-glucanase
Lotus japonicus, MapMan bin assignment (MapMan store resource 543)

Identifier: 21.1.3.2
Parent bin: Cell wall organisation > cellulose > cellulose modification

Genes assigned to this bin (1):
- lotjagi4g1v0434800
